eugene.0100010414 targets
Ostreococcus lucimarinus, PlantRegMap

Method: promoter scan with the factor's binding motif, no further support

Genes with the motif in their promoter (351):
C_Chr_10000067, C_Chr_1000016, estExt_fgenesh1_pg.C_Chr_10005, estExt_fgenesh1_pg.C_Chr_140041, estExt_fgenesh1_pg.C_Chr_20317, estExt_fgenesh1_pg.C_Chr_30051, estExt_fgenesh1_pg.C_Chr_30274, estExt_fgenesh1_pg.C_Chr_50159, estExt_fgenesh1_pg.C_Chr_80162, estExt_fgenesh1_pg.C_Chr_90031, estExt_fgenesh1_pg.C_Chr_90230, estExt_fgenesh1_pm.C_Chr_80060, estExt_GenewiseEukaryote.C_Chr_140192, estExt_GenewiseEukaryote.C_Chr_190060, estExt_GenewiseEukaryote.C_Chr_30022, estExt_GenewiseEukaryote.C_Chr_30268, estExt_GenewiseEukaryote.C_Chr_30417, estExt_GenewiseEukaryote.C_Chr_50292, estExt_GenewiseEukaryote.C_Chr_60163, estExt_Genewise_ext.C_Chr_10035, estExt_Genewise_ext.C_Chr_10614, estExt_Genewise_ext.C_Chr_130231, estExt_Genewise_ext.C_Chr_20092, estExt_Genewise_ext.C_Chr_20213, estExt_Genewise_ext.C_Chr_20472,
estExt_Genewise_ext.C_Chr_50067, estExt_Genewise_ext.C_Chr_70172, eugene.0100010111, eugene.0100010151, eugene.0100010219, eugene.0100010260, eugene.0100010272, eugene.0100010283, eugene.0100010569, eugene.0100010609, eugene.0100010611, eugene.0100010642, eugene.0100010653, eugene.0200010046, eugene.0200010177, eugene.0200010307, eugene.0200010342, eugene.0200010351, eugene.0300010004, eugene.0300010033, eugene.0300010034, eugene.0300010043, eugene.0300010068, eugene.0300010207, eugene.0300010236,
eugene.0300010271, eugene.0300010283, eugene.0300010325, eugene.0300010340, eugene.0300010536, eugene.0300010596, eugene.0400010061, eugene.0400010108, eugene.0400010139, eugene.0400010151, eugene.0400010220, eugene.0400010240, eugene.0400010273, eugene.0400010400, eugene.0400010424, eugene.0400010457, eugene.0400010524, eugene.0400010532, eugene.0500010009, eugene.0500010021, eugene.0500010026, eugene.0500010056, eugene.0500010086, eugene.0500010108, eugene.0500010117,
eugene.0500010161, eugene.0500010182, eugene.0500010270, eugene.0500010357, eugene.0600010060, eugene.0600010073, eugene.0600010250, eugene.0600010258, eugene.0600010297, eugene.0600010436, eugene.0700010047, eugene.0700010094, eugene.0700010176, eugene.0700010193, eugene.0700010194, eugene.0700010215, eugene.0700010285, eugene.0700010367, eugene.0700010372, eugene.0700010442, eugene.0700010450, eugene.0800010001, eugene.0800010030, eugene.0800010104, eugene.0800010205,
eugene.0800010215, eugene.0800010365, eugene.0800010391, eugene.0900010032, eugene.0900010033, eugene.0900010034, eugene.0900010036, eugene.0900010146, eugene.0900010339, eugene.1000010245, eugene.1000010266, eugene.1000010318, eugene.1000010328, eugene.1100010004, eugene.1100010165, eugene.1100010274, eugene.1200010003, eugene.1200010017, eugene.1200010111, eugene.1200010152, eugene.1200010188, eugene.1200010264, eugene.1200010310, eugene.1300010211, eugene.1300010223,
eugene.1300010259, eugene.1300010302, eugene.1400010023, eugene.1400010055, eugene.1400010079, eugene.1400010120, eugene.1400010164, eugene.1400010319, eugene.1400010385, eugene.1400010389, eugene.1500010008, eugene.1500010093, eugene.1500010201, eugene.1600010028, eugene.1600010169, eugene.1600010179, eugene.1600010215, eugene.1600010216, eugene.1700010096, eugene.1700010167, eugene.1700010198, eugene.1800010023, eugene.1900010045, eugene.1900010082, eugene.2000010014,
eugene.2000010153, eugene.2000010156, eugene.2000010157, eugene.2000010181, eugene.2000010314, eugene.2100010006, eugene.2100010047, eugene.2100010094, eugene1.1.0200013060, eugene1.1.0200013070, eugene1.1.0200013420, eugene1.1.0200013520, eugene1.1.0200013525, eugene1.1.0200013565, e_gwEuk.1.315.1, e_gwEuk.1.621.1, e_gwEuk.10.241.1, e_gwEuk.10.420.1, e_gwEuk.10.520.1, e_gwEuk.10.55.1, e_gwEuk.10.7.1, e_gwEuk.11.317.1, e_gwEuk.11.388.1, e_gwEuk.11.62.1, e_gwEuk.11.89.1,
e_gwEuk.12.165.1, e_gwEuk.12.242.1, e_gwEuk.13.218.1, e_gwEuk.14.102.1, e_gwEuk.14.439.1, e_gwEuk.14.461.1, e_gwEuk.15.177.1, e_gwEuk.15.215.1, e_gwEuk.15.31.1, e_gwEuk.16.296.1, e_gwEuk.17.39.1, e_gwEuk.2.219.1, e_gwEuk.2.405.1, e_gwEuk.2.447.1, e_gwEuk.2.75.1, e_gwEuk.20.288.1, e_gwEuk.20.450.1, e_gwEuk.3.23.1, e_gwEuk.3.265.1, e_gwEuk.3.300.1, e_gwEuk.3.319.1, e_gwEuk.3.358.1, e_gwEuk.3.88.1, e_gwEuk.4.185.1, e_gwEuk.4.231.1,
e_gwEuk.4.281.1, e_gwEuk.4.304.1, e_gwEuk.4.478.1, e_gwEuk.4.672.1, e_gwEuk.5.288.1, e_gwEuk.5.345.1, e_gwEuk.6.165.1, e_gwEuk.6.298.1, e_gwEuk.6.567.1, e_gwEuk.6.728.1, e_gwEuk.7.13.1, e_gwEuk.7.351.1, e_gwEuk.7.595.1, e_gwEuk.8.104.1, e_gwEuk.8.245.1, e_gwEuk.8.47.1, e_gwEuk.8.471.1, e_gwEuk.9.351.1, e_gwEuk.9.446.1, e_gwEuk.9.510.1, e_gwEuk.9.583.1, e_gwEuk.9.590.1, fgenesh1_pg.C_Chr_10000001, fgenesh1_pg.C_Chr_10000043, fgenesh1_pg.C_Chr_1000097,
fgenesh1_pg.C_Chr_1000133, fgenesh1_pg.C_Chr_11000003, fgenesh1_pg.C_Chr_11000209, fgenesh1_pg.C_Chr_13000169, fgenesh1_pg.C_Chr_14000001, fgenesh1_pg.C_Chr_14000002, fgenesh1_pg.C_Chr_16000011, fgenesh1_pg.C_Chr_16000060, fgenesh1_pg.C_Chr_16000178, fgenesh1_pg.C_Chr_17000135, fgenesh1_pg.C_Chr_18000017, fgenesh1_pg.C_Chr_20000003, fgenesh1_pg.C_Chr_20000198, fgenesh1_pg.C_Chr_20000232, fgenesh1_pg.C_Chr_2000092, fgenesh1_pg.C_Chr_2000099, fgenesh1_pg.C_Chr_21000066, fgenesh1_pg.C_Chr_3000164, fgenesh1_pg.C_Chr_3000198, fgenesh1_pg.C_Chr_3000291, fgenesh1_pg.C_Chr_4000393, fgenesh1_pg.C_Chr_5000153, fgenesh1_pg.C_Chr_5000350, fgenesh1_pg.C_Chr_6000074, fgenesh1_pg.C_Chr_6000099,
fgenesh1_pg.C_Chr_7000005, fgenesh1_pg.C_Chr_7000218, fgenesh1_pg.C_Chr_7000341, fgenesh1_pg.C_Chr_8000261, fgenesh1_pg.C_Chr_8000298, fgenesh1_pg.C_Chr_9000024, fgenesh1_pg.C_Chr_9000084, fgenesh1_pg.C_Chr_9000092, fgenesh1_pg.C_Chr_9000308, fgenesh1_pm.C_Chr_1000104, fgenesh1_pm.C_Chr_16000008, fgenesh1_pm.C_Chr_17000018, fgenesh1_pm.C_Chr_3000101, fgenesh1_pm.C_Chr_5000040, fgenesh1_pm.C_Chr_6000009, fgenesh1_pm.C_Chr_6000045, gwEuk.1.474.1, gwEuk.1.714.1, gwEuk.1.870.1, gwEuk.10.138.1, gwEuk.10.38.1, gwEuk.12.307.1, gwEuk.12.407.1, gwEuk.12.468.1, gwEuk.13.298.1,
gwEuk.13.337.1, gwEuk.14.292.1, gwEuk.14.467.1, gwEuk.14.88.1, gwEuk.14.91.1, gwEuk.15.132.1, gwEuk.15.248.1, gwEuk.16.277.1, gwEuk.17.179.1, gwEuk.17.215.1, gwEuk.2.280.1, gwEuk.2.488.1, gwEuk.21.196.1, gwEuk.3.332.1, gwEuk.3.675.1, gwEuk.4.373.1, gwEuk.4.648.1, gwEuk.5.125.1, gwEuk.5.219.1, gwEuk.5.251.1, gwEuk.5.519.1, gwEuk.5.600.1, gwEuk.5.638.1, gwEuk.6.385.1, gwEuk.6.484.1,
gwEuk.7.470.1, gwEuk.7.511.1, gwEuk.7.577.1, gwEuk.8.20.1, gwEuk.8.467.1, gwEuk.9.268.1, gwEuk.9.399.1, gwEuk.9.508.1, gwEuk.9.585.1, ost_01_001_043, ost_01_002_107, ost_01_005_064, ost_01_006_078, ost_01_016_097, ost_01_019_033, ost_01_025_028, ost_02_008_036, ost_03_003_087, ost_03_011_101, ost_03_011_107, ost_04_007_036, ost_04_018_105, ost_04_020_031, ost_05_004_008, ost_05_004_070,
ost_05_007_007, ost_05_014_078, ost_05_021_100, ost_06_001_014, ost_06_016_064, ost_06_020_048, ost_07_010_010, ost_07_018_005, ost_07_019_123, ost_09_013_023, ost_09_014_045, ost_09_017_077, ost_10_014_097, ost_11_011_010, ost_12_004_091, ost_12_007_016, ost_12_008_031, ost_13_014_042, ost_14_001_103, ost_14_004_070, ost_16_008_010, ost_16_008_090, ost_17_002_034, ost_17_003_080, ost_21_001_023,
OVA_eugene.0300010214
